Organism: Asparagus officinalis
Source: MapMan bin assignment (PLAZA 5.0)

Genes assigned to this bin (7):
evm.TU.AsparagusV1_01.3019.V1.1, evm.TU.AsparagusV1_Unassigned.91.V1.1, evm.TU.AsparagusV1_03.132.V1.1, evm.TU.AsparagusV1_08.1593.V1.1, evm.TU.AsparagusV1_05.2910.V1.1, evm.TU.AsparagusV1_03.1503.V1.1, evm.TU.AsparagusV1_01.1081.V1.1

MapMan bin: Vesicle trafficking > endocytic trafficking > ESCRT-mediated sorting > ESCRT-regulatory factor (ISTL)
Identifier: 22.4.1.5
Parent bin: Vesicle trafficking > endocytic trafficking > ESCRT-mediated sorting
